Purine nucleoside salvage in Thauera humireducens

Class: Purine metabolism. Proteins placed by automatic annotation (unreviewed entries).

Member: purine-nucleoside phosphorylase (EC 2.4.2.1). Genes: AC731_005125 (A0A127K339)
  a purine D-ribonucleoside + phosphate = a purine nucleobase + alpha-D-ribose 1-phosphate [RHEA:19805]
